# Efferocytosis - Momordica charantia (bitter melon)
KEGG pathway mcha04148
Organism: Momordica charantia (bitter melon) (Eukaryotes > Plants > Eudicots > Cucumber family)
Derived from the reference map by orthology, which does not show that the pathway is active here.
Class: Cellular Processes > Transport and catabolism

[Interactions and regulation (reference wiring, genes placed by orthology)]
  ALA3 group (ALA3, 111006275 [DRS2], 111006285 [DRS2], 111013881 [DRS2]) binds 111013267 [TMEM30]/111015769 [TMEM30]/111018041 [TMEM30].
  ALA3 group changes state to Phosphatidylserine.
  MKK6 phosphorylates 111023545 [ERK].
  111023545 [ERK] indirectly induces expression of ECA3.
  ARA6/111012759 [RAB5A] binds SETH5 group (SETH5, VPS11, VCL1, ATVPS33, 111012580 [VPS3], 111016841 [VPS18]).
  S-Adenosyl-L-methionine activates 111018799 [DNMT3].
  111018799 [DNMT3] indirectly inhibits IBR5.
  IBR5 inhibits 111023545 [ERK].
  111019873 [PQLC2]/111022605 [PQLC2] changes state to L-Arginine.
  VPS11 group (VPS11, VCL1, ATVPS33, EMB2754, VPS41, 111016841 [VPS18]) binds RABG3D group (RABG3D, 111007902 [RAB7A], 111023240 [RAB7A], 111025529 [RAB7A]).

[Genes]
  ECA3 (111005059): calcium-transporting ATPase 3, endoplasmic reticulum-type [K05853; EC 7.2.2.10]
  111006275: phospholipid-transporting ATPase 1 [K14802; EC 7.6.2.1]
  111006285: LOW QUALITY PROTEIN: phospholipid-transporting ATPase 1-like [K14802; EC 7.6.2.1]
  ARA6 (111006544): ras-related protein RABF1 [K07887]
  111006918: rac-like GTP-binding protein ARAC8 isoform X1 [K04392]
  VCL1 (111007126): protein VACUOLELESS1 isoform X1 [K20180]
  111007902: ras-related protein Rab7 [K07897; EC 3.6.5.2]
  EMB2754 (111008226): vam6/Vps39-like protein [K20183]
  ATVPS33 (111010257): vacuolar protein-sorting-associated protein 33 homolog [K20182]
  111011006: rac-like GTP-binding protein RAC2 [K04392]
  VPS11 (111011098): vacuolar protein-sorting-associated protein 11 homolog [K20179]
  111011857: cytochrome b-c1 complex subunit Rieske-4, mitochondrial-like [K00411; EC 7.1.1.8]
  111011937: cytochrome b-c1 complex subunit Rieske-4, mitochondrial-like [K00411; EC 7.1.1.8]
  SPHK1 (111012384): sphingosine kinase 1 isoform X1 [K04718; EC 2.7.1.91]
  RAC2 (111012414): rac-like GTP-binding protein RAC13 [K04392]
  111012580: transforming growth factor-beta receptor-associated protein 1 [K20177]
  111012759: ras-related protein RABF2b [K07887]
  111013267: ALA-interacting subunit 5-like [K26935]
  111013881: phospholipid-transporting ATPase 1-like isoform X1 [K14802; EC 7.6.2.1]
  111013904: ornithine decarboxylase-like [K01581; EC 4.1.1.17]
  111013933: ornithine decarboxylase-like [K01581; EC 4.1.1.17]
  SETH5 (111013938): vacuolar protein sorting-associated protein 8 homolog [K20178]
  111013993: ornithine decarboxylase-like [K01581; EC 4.1.1.17]
  111013998: rac-like GTP-binding protein RHO1 [K04392]
  111014457: rac-like GTP-binding protein ARAC7 [K04392]
  111014832: rac-like GTP-binding protein ARAC1 [K04392]
  CRT3 (111015211): calreticulin-3 [K08057]
  RAC3 (111015424): rac-like GTP-binding protein RAC1 [K04392]
  111015769: putative ALA-interacting subunit 2 isoform X1 [K26935]
  111016135: rac-like GTP-binding protein 5 isoform X1 [K04392]
  IBR5 (111016771): protein-tyrosine-phosphatase IBR5 [K04459; EC 3.1.3.16, 3.1.3.48]
  111016841: vacuolar protein sorting-associated protein 18 homolog [K20181]
  111017352: triacylglycerol lipase 1-like isoform X1 [K01052; EC 3.1.1.13]
  111017353: triacylglycerol lipase 1-like isoform X1 [K01052; EC 3.1.1.13]
  111018041: ALA-interacting subunit 1-like [K26935]
  111018074: triacylglycerol lipase 2-like [K01052; EC 3.1.1.13]
  RABG3D (111018618): ras-related protein Rab7 [K07897; EC 3.6.5.2]
  111018799: uncharacterized protein LOC111018799 [K17398; EC 2.1.1.37]
  ALA3 (111019119): phospholipid-transporting ATPase 3 [K14802; EC 7.6.2.1]
  111019873: uncharacterized protein LOC111019873 isoform X1 [K23678]
  VPS41 (111020519): vacuolar protein sorting-associated protein 41 homolog [K20184]
  MPL1 (111021471): triacylglycerol lipase 2 [K01052; EC 3.1.1.13]
  MKK6 (111021852): mitogen-activated protein kinase kinase 6 [K04368; EC 2.7.12.2]
  111022605: probable vacuolar amino acid transporter YPQ1 [K23678]
  ARGAH1 (111022808): arginase 1, mitochondrial [K01476; EC 3.5.3.1]
  111023240: ras-related protein Rab7 [K07897; EC 3.6.5.2]
  CRT1A (111023298): calreticulin [K08057]
  111023545: mitogen-activated protein kinase homolog NTF6-like [K04371; EC 2.7.11.24]
  ROP9 (111024251): rac-like GTP-binding protein ARAC7 isoform X1 [K04392]
  111025529: ras-related protein RABG3a-like [K07897; EC 3.6.5.2]

[Compounds on the reference map, across all species]
ATP; NAD+; S-Adenosyl-L-methionine; D-Glucose; L-Arginine; L-Methionine; UTP; L-Ornithine; Putrescine; Fatty acid; (S)-Lactate; Cholesterol; Prostaglandin E2; Cholesterol ester; Phosphatidylserine; 1-Acyl-sn-glycero-3-phosphocholine; Sphingosine 1-phosphate; Lipoxin A4; 25-Hydroxycholesterol; Cholest-5-ene-3beta,26-diol; Resolvin D1

[Related pathways]
  Glycolysis / Gluconeogenesis; Phagosome
